Molybdopterin biosynthesis in Thermosipho africanus TCF52B

Genome GCF_000021285.1 (Thermotogota); 1 of 12 orthologous groups present.

- ThiF, Molybdopterin biosynthesis adenylyltransferase (COG0476; EC 2.7.7.80): THA_RS07175 (WP_012580219.1, 218 aa)
  [molybdopterin-synthase sulfur-carrier protein]-C-terminal Gly-Gly + ATP + H(+) = [molybdopterin-synthase sulfur-carrier protein]-C-terminal Gly-Gly-AMP + diphosphate
Not found in this genome: ModA (COG0725), ModB (COG4149), ModC (COG4148), MoaA (COG2896), MoaC (COG0315), MoaE (COG0314), MoaD (COG1977), MobA (COG0746), MobB (COG1763), MoeA (COG0303), MoaB (COG0521)
